Leukotriene B4 biosynthesis in Perca flavescens

Class: Lipid metabolism. Proteins placed by automatic annotation (unreviewed entries).

Member: leukotriene-A4 hydrolase (EC 3.3.2.6). Genes: EPR50_G00228240 (A0A484C4C5)
  leukotriene A4 + H2O = leukotriene B4 [RHEA:22324]
